Nitrogen metabolism in unclassified Dialister (metagenomic species pangenome msp_0926)
Subsystem of Gut microbiome atlas model msp_0926, a genome-scale metabolic model of unclassified Dialister (metagenomic species pangenome msp_0926). It holds 4 reactions.
The model file names no subsystems; reactions are grouped by the subsystem or pathway that their identifiers have in BiGG, VMH, KEGG or MetaCyc, so a group may be only a fragment of its pathway.

- 2 H2O + R-CN <=> NH3 + Carboxylic acid in the cytosol. Nitrile aminohydrolase (EC 3.5.5.1, 3.5.5.2, 3.5.5.5, 3.5.5.7), no gene assigned.
- ADP + Carbamoylphosphate => ATP + H+ + Carbamate in the cytosol. ATP:carbamate phosphotransferase (EC 2.7.2.2), no gene assigned.
- 16 H2O + 16 ATP + N2 + 8 Reducedferredoxin <=> 16 ADP + 16 Phosphate + 2 NH3 + 6 H+ + 8 Oxidizedferredoxin + H2 in the cytosol. reduced ferredoxin:dinitrogen oxidoreductase (ATP-hydrolysing) (EC 1.18.6.1), no gene assigned.
- O2 + FMNH2 + Ethylnitronate => H2O + FMN + Acetaldehyde + Nitrite in the cytosol. ethylnitronate:oxygen 2-oxidoreductase (nitrite-forming) (EC 1.13.12.16), no gene assigned.